A KEGG organism pathway
Organism: Staphylothermus marinus (Prokaryotes > Archaea > Thermoproteota > Staphylothermus)
The steps and any description are KEGG's general ones. This genome's genes are matched to them by orthology.

[Reaction sequence 1]
1) alpha-D-Galactose => alpha-D-Galactose 1-phosphate. ATP + alpha-D-Galactose <=> ADP + alpha-D-Galactose 1-phosphate (R01092, EC 2.7.1.6). Catalysed by galactokinase: Smar_1153.
2) alpha-D-Galactose 1-phosphate <=> UDP-alpha-D-galactose. UDP-glucose + alpha-D-Galactose 1-phosphate <=> D-Glucose 1-phosphate + UDP-alpha-D-galactose (R00955, EC 2.7.7.12). Catalysed by UDPglucose--hexose-1-phosphate uridylyltransferase: Smar_1154.

[Further reactions]
UDP-alpha-D-galactose <=> UDP-glucose. UDP-glucose <=> UDP-alpha-D-galactose (R00291, EC 5.1.3.2). Catalysed by UDP-glucose 4-epimerase: Smar_0290.
alpha-D-Glucose <=> alpha-D-Glucose 6-phosphate. ATP + alpha-D-Glucose <=> ADP + alpha-D-Glucose 6-phosphate (R01786, EC 2.7.1.2). Catalysed by glucokinase: Smar_1514.
D-Glucose 1-phosphate <=> alpha-D-Glucose 6-phosphate (R00959, EC 5.4.2.2). Catalysed by phosphomannomutase / phosphoglucomutase: Smar_1286.

The pathway described above: Galactose metabolism - Staphylothermus marinus
KEGG pathway smr00052
Class: Metabolism > Carbohydrate metabolism

[Modules complete in this genome]
UDP-Gal biosynthesis, Gal => UDP-Gal (M00554)
